Organism: Ancylobacter aquaticus. Proteins placed by automatic annotation (unreviewed entries).

Sub-pathway: XMP from IMP
Step 1 of 1: IMP dehydrogenase (EC 1.1.1.205). Genes: guaB (EV667_1648, A0A4R1I7Y3)
  IMP + NAD(+) + H2O = XMP + NADH + H(+) [RHEA:11708]

Pathway: XMP biosynthesis via de novo pathway (purine metabolism) in Ancylobacter aquaticus.
